MapMan bin: RNA biosynthesis > transcriptional regulation > MYB  transcription factor superfamily > transcription factor (MYB)
Species: Brassica rapa
Database: MapMan bin assignment (PLAZA 5.0)
Identifier: 15.5.2.1
Parent bin: RNA biosynthesis > transcriptional regulation > MYB  transcription factor superfamily

Genes assigned to this bin (232):
BraA01t00124Z, BraA01t00162Z, BraA01t00341Z, BraA01t00466Z, BraA01t00529Z, BraA01t00928Z, BraA01t01024Z, BraA01t01219Z, BraA01t01338Z, BraA01t01637Z, BraA01t01890Z, BraA01t02345Z, BraA01t03220Z, BraA01t03302Z, BraA01t04013Z, BraA01t04048Z, BraA01t04111Z, BraA01t04183Z, BraA01t04300Z, BraA01t04311Z, BraA01t04434Z, BraA01t04604Z, BraA01t04638Z, BraA02t05025Z, BraA02t05136Z,
BraA02t05241Z, BraA02t05271Z, BraA02t05336Z, BraA02t05409Z, BraA02t05703Z, BraA02t05766Z, BraA02t05825Z, BraA02t05906Z, BraA02t05997Z, BraA02t06059Z, BraA02t06234Z, BraA02t06422Z, BraA02t06554Z, BraA02t06913Z, BraA02t06956Z, BraA02t06974Z, BraA02t06987Z, BraA02t07407Z, BraA02t08336Z, BraA02t08566Z, BraA02t08615Z, BraA02t08684Z, BraA02t08805Z, BraA02t08911Z, BraA02t09069Z,
BraA02t09070Z, BraA02t09109Z, BraA02t09162Z, BraA02t09330Z, BraA03t09692Z, BraA03t09792Z, BraA03t09840Z, BraA03t09906Z, BraA03t09987Z, BraA03t10032Z, BraA03t10120Z, BraA03t10173Z, BraA03t10463Z, BraA03t10513Z, BraA03t10582Z, BraA03t10730Z, BraA03t10764Z, BraA03t10854Z, BraA03t10866Z, BraA03t11015Z, BraA03t11077Z, BraA03t11277Z, BraA03t11318Z, BraA03t11814Z, BraA03t11894Z,
BraA03t12056Z, BraA03t12420Z, BraA03t12650Z, BraA03t12739Z, BraA03t12771Z, BraA03t12783Z, BraA03t12937Z, BraA03t13462Z, BraA03t13471Z, BraA03t13495Z, BraA03t13727Z, BraA03t13782Z, BraA03t13824Z, BraA03t13878Z, BraA03t14164Z, BraA03t14234Z, BraA03t14355Z, BraA03t14428Z, BraA03t14680Z, BraA03t14842Z, BraA03t15197Z, BraA03t15240Z, BraA03t15398Z, BraA03t15564Z, BraA04t15837Z,
BraA04t16904Z, BraA04t16984Z, BraA04t17005Z, BraA04t17006Z, BraA04t17019Z, BraA04t17393Z, BraA04t17922Z, BraA04t18007Z, BraA04t18304Z, BraA05t19045Z, BraA05t19063Z, BraA05t19622Z, BraA05t19798Z, BraA05t19859Z, BraA05t20263Z, BraA05t20367Z, BraA05t22361Z, BraA05t22396Z, BraA05t22478Z, BraA05t22584Z, BraA05t22874Z, BraA05t23175Z, BraA05t23209Z, BraA06t23781Z, BraA06t23834Z,
BraA06t24217Z, BraA06t24409Z, BraA06t24589Z, BraA06t24604Z, BraA06t24605Z, BraA06t24968Z, BraA06t25194Z, BraA06t25851Z, BraA06t25867Z, BraA06t26137Z, BraA06t26194Z, BraA06t26615Z, BraA06t26735Z, BraA06t26754Z, BraA06t26892Z, BraA06t26945Z, BraA06t27001Z, BraA06t27013Z, BraA06t27014Z, BraA06t27231Z, BraA06t27762Z, BraA07t28589Z, BraA07t28720Z, BraA07t29033Z, BraA07t29184Z,
BraA07t29388Z, BraA07t29511Z, BraA07t29830Z, BraA07t30148Z, BraA07t30184Z, BraA07t30369Z, BraA07t30569Z, BraA07t30579Z, BraA07t30785Z, BraA07t30835Z, BraA07t30956Z, BraA07t30963Z, BraA07t31091Z, BraA07t31174Z, BraA07t31486Z, BraA07t31540Z, BraA07t31567Z, BraA07t31568Z, BraA07t31579Z, BraA07t31938Z, BraA08t32061Z, BraA08t32974Z, BraA08t33315Z, BraA08t33389Z, BraA08t33496Z,
BraA08t33564Z, BraA08t33712Z, BraA08t34220Z, BraA08t34368Z, BraA08t34688Z, BraA08t34958Z, BraA08t34959Z, BraA08t34968Z, BraA08t34993Z, BraA08t35362Z, BraA08t35406Z, BraA09t35791Z, BraA09t35990Z, BraA09t36022Z, BraA09t36027Z, BraA09t36052Z, BraA09t36114Z, BraA09t36214Z, BraA09t36361Z, BraA09t36383Z, BraA09t36420Z, BraA09t36568Z, BraA09t37047Z, BraA09t37161Z, BraA09t38143Z,
BraA09t38737Z, BraA09t39420Z, BraA09t39697Z, BraA09t39786Z, BraA09t40083Z, BraA09t40324Z, BraA09t40702Z, BraA09t40757Z, BraA09t41352Z, BraA09t41359Z, BraA09t41386Z, BraA09t41462Z, BraA09t41890Z, BraA10t42749Z, BraA10t43326Z, BraA10t43429Z, BraA10t43434Z, BraA10t43784Z, BraA10t43877Z, BraA10t44227Z, BraA10t44304Z, BraA10t44323Z, BraA10t44422Z, BraA10t44457Z, BraA10t44480Z,
BraA10t44591Z, BraA10t44681Z, BraA10t44780Z, BraA10t44983Z, BraA10t45362Z, BraSC79t46675Z, BraSC90t46692Z
